Urate degradation in Rhizobium album

Class: Purine metabolism. Proteins placed by automatic annotation (unreviewed entries).

Sub-pathway: (S)-allantoin from urate
Step 3 of 3: 2-oxo-4-hydroxy-4-carboxy-5-ureidoimidazoline decarboxylase (EC 4.1.1.97). Genes: uraD (DEM27_04565, A0A2U2DUE5)
  5-hydroxy-2-oxo-4-ureido-2,5-dihydro-1H-imidazole-5-carboxylate + H(+) = (S)-allantoin + CO2 [RHEA:26301]
